Carbohydrate metabolism > nucleotide sugar biosynthesis > GDP-L-fucose biosynthesis > salvage biosynthesis > bifunctional L-fucokinase and GDP-L-fucose pyrophosphorylase
Petunia axillaris, MapMan bin assignment (PLAZA 5.0)

Identifier: 3.13.2.2.1
Parent bin: Carbohydrate metabolism > nucleotide sugar biosynthesis > GDP-L-fucose biosynthesis > salvage biosynthesis

Genes assigned to this bin (1):
- Peaxi162Scf00345g00024
